Regulon: M569_06699 targets
Species: Genlisea aurea
Database: PlantRegMap
Method: promoter scan with the factor's binding motif, no further support

Genes with the motif in their promoter (291):
M569_02827, M569_08157, M569_15233, M569_03442, M569_12086, M569_10230, M569_07323, M569_08276, M569_17642, M569_17279, M569_06020, M569_12837, M569_05960, M569_04599, M569_08344, M569_03844, M569_17671, M569_01883, M569_10904, M569_14367, M569_13665, M569_04821, M569_13156, M569_04869, M569_10174,
M569_11311, M569_04048, M569_13129, M569_16533, M569_07843, M569_10511, M569_16788, M569_06056, M569_10883, M569_12625, M569_06328, M569_08731, M569_10270, M569_14332, M569_11927, M569_11692, M569_10184, M569_16946, M569_11785, M569_10480, M569_11768, M569_10326, M569_02965, M569_09102, M569_01387,
M569_10767, M569_00241, M569_15292, M569_01694, M569_08377, M569_06719, M569_07724, M569_03830, M569_00792, M569_15414, M569_13390, M569_04153, M569_06330, M569_12586, M569_09250, M569_14094, M569_03771, M569_00449, M569_00334, M569_12721, M569_00050, M569_16682, M569_16382, M569_06791, M569_12470,
M569_14191, M569_01926, M569_01604, M569_06894, M569_12713, M569_08563, M569_09891, M569_01229, M569_13251, M569_03284, M569_02307, M569_04076, M569_01972, M569_11917, M569_13300, M569_10445, M569_11284, M569_06318, M569_12318, M569_05430, M569_08888, M569_03068, M569_10885, M569_07768, M569_16598,
M569_03017, M569_04358, M569_16266, M569_15410, M569_10026, M569_11034, M569_10542, M569_11308, M569_13448, M569_16956, M569_03791, M569_07141, M569_12758, M569_06294, M569_02818, M569_10494, M569_06918, M569_12508, M569_06523, M569_00994, M569_16995, M569_05469, M569_00810, M569_05019, M569_16025,
M569_15017, M569_15010, M569_15085, M569_00403, M569_02394, M569_09890, M569_04899, M569_16091, M569_06142, M569_16787, M569_02959, M569_13050, M569_00509, M569_02216, M569_07814, M569_05140, M569_16381, M569_08228, M569_17731, M569_13948, M569_15826, M569_11959, M569_17233, M569_15615, M569_09420,
M569_08692, M569_16363, M569_07521, M569_13939, M569_02535, M569_11506, M569_10194, M569_05328, M569_06189, M569_05196, M569_06711, M569_09274, M569_09694, M569_14478, M569_08988, M569_11668, M569_06669, M569_07358, M569_03827, M569_02229, M569_08643, M569_00604, M569_04297, M569_00898, M569_01059,
M569_13588, M569_13936, M569_05360, M569_11057, M569_02863, M569_15294, M569_06522, M569_07860, M569_00078, M569_09910, M569_05114, M569_03790, M569_06064, M569_00549, M569_07495, M569_00850, M569_03004, M569_17477, M569_05582, M569_08555, M569_08686, M569_14736, M569_01934, M569_09581, M569_06290,
M569_00112, M569_08099, M569_08843, M569_04907, M569_13135, M569_06560, M569_05699, M569_10871, M569_00144, M569_04911, M569_00421, M569_07974, M569_04121, M569_13100, M569_03447, M569_00548, M569_08374, M569_10785, M569_14467, M569_08908, M569_17445, M569_04005, M569_08597, M569_01814, M569_11456,
M569_10325, M569_13402, M569_17267, M569_02975, M569_17372, M569_01154, M569_12644, M569_13900, M569_07537, M569_07234, M569_06287, M569_17384, M569_06079, M569_16045, M569_09707, M569_00077, M569_13997, M569_14799, M569_00508, M569_00860, M569_02306, M569_00011, M569_00264, M569_16531, M569_04459,
M569_14811, M569_14782, M569_03558, M569_05423, M569_11690, M569_15041, M569_12492, M569_05232, M569_11597, M569_00350, M569_11242, M569_01697, M569_17482, M569_04211, M569_07373, M569_17658, M569_02279, M569_02383, M569_14479, M569_04882, M569_07972, M569_17298, M569_05310, M569_12025, M569_07013,
M569_05618, M569_06933, M569_09568, M569_04455, M569_00114, M569_04541, M569_06710, M569_00797, M569_13575, M569_16437, M569_11366, M569_08227, M569_11312, M569_03281, M569_03440, M569_08482
